Organism: Panicum hallii
Source: MapMan bin assignment (PLAZA 5.0)

Genes assigned to this bin (1):
- Pahal.5G234800

MapMan bin: Coenzyme metabolism > tetrapyrrol biosynthesis > siroheme biosynthesis > uroporphyrinogen III methyltransferase
Identifier: 7.12.3.1
Parent bin: Coenzyme metabolism > tetrapyrrol biosynthesis > siroheme biosynthesis
